A KEGG organism pathway
Organism: Aristolochia californica (Eukaryotes > Plants > other Core angiosperms > Birthwort family)
The steps and any description are KEGG's general ones. This genome's genes are matched to them by orthology.
Only part of this genome's gene assignments is listed here.

[Reactions]
Apigenin => Luteolin. Apigenin + [Reduced NADPH---hemoprotein reductase] + Oxygen <=> Luteolin + [Oxidized NADPH---hemoprotein reductase] + H2O (R06537, EC 1.14.14.82). Catalysed by flavonoid 3'-monooxygenase: 137952231.
Luteolin => Chrysoeriol. S-Adenosyl-L-methionine + Luteolin <=> S-Adenosyl-L-homocysteine + Chrysoeriol (R03587, EC 2.1.1.42). Catalysed by caffeic acid 3-O-methyltransferase / acetylserotonin O-methyltransferase / flavone 3'-O-methyltransferase: 137948087.
Kaempferol => Quercetin. Kaempferol + [Reduced NADPH---hemoprotein reductase] + Oxygen <=> Quercetin + [Oxidized NADPH---hemoprotein reductase] + H2O (R06538, EC 1.14.14.82). Catalysed by flavonoid 3'-monooxygenase: 137952231.

Name of this pathway: Flavone and flavonol biosynthesis - Aristolochia californica
KEGG pathway acak00944
Class: Metabolism > Biosynthesis of other secondary metabolites
